Photosynthesis > photorespiration
Citrus clementina, MapMan bin assignment (PLAZA 5.0)

Identifier: 1.3
Parent bin: Photosynthesis
Child terms with annotated genes: Photosynthesis > photorespiration > phosphoglycolate phosphatase (2); Photosynthesis > photorespiration > glycolate oxidase (2); Photosynthesis > photorespiration > aminotransferase activities (2); Photosynthesis > photorespiration > glycine decarboxylase complex (5); Photosynthesis > photorespiration > serine hydroxymethyltransferase (SHM) (5); Photosynthesis > photorespiration > hydroxypyruvate reductase activities (9); Photosynthesis > photorespiration > glycerate kinase (1); Photosynthesis > photorespiration > glycerate:glycolate transporter (1)

Photosynthesis > photorespiration > phosphoglycolate phosphatase (2):
LOC18039479, LOC18051719

Photosynthesis > photorespiration > glycolate oxidase (2):
LOC18050645 LOC18046009

Photosynthesis > photorespiration > aminotransferase activities (2):
LOC18045691 LOC18050546

Photosynthesis > photorespiration > glycine decarboxylase complex (5):
LOC18031585, LOC18044642, LOC18050464, LOC18051687, LOC18055481

Photosynthesis > photorespiration > serine hydroxymethyltransferase (SHM) (5):
- LOC18042965 (serine hydroxymethyltransferase 7)
- LOC18048760 (serine hydroxymethyltransferase 3, chloroplastic)
- LOC18031223 (serine hydroxymethyltransferase 4)
- LOC18041122 (serine hydroxymethyltransferase 2, mitochondrial)
- LOC18036914 (serine hydroxymethyltransferase, mitochondrial)

Photosynthesis > photorespiration > hydroxypyruvate reductase activities (9):
- Ciclev10023615m.g
- Ciclev10024166m.g
- Ciclev10026933m.g
- LOC18034004 (glycerate dehydrogenase)
- LOC18035877 (hydroxyphenylpyruvate reductase)
- LOC18037344 (D-3-phosphoglycerate dehydrogenase)
- LOC18047142 (glyoxylate/hydroxypyruvate reductase HPR3)
- LOC18047143 (glyoxylate/hydroxypyruvate reductase HPR3)
- LOC18047153 (glyoxylate/hydroxypyruvate reductase HPR3)

Photosynthesis > photorespiration > glycerate kinase (1):
- LOC18036951 (D-glycerate 3-kinase, chloroplastic)

Photosynthesis > photorespiration > glycerate:glycolate transporter (1):
- LOC18042326 (plastidal glycolate/glycerate translocator 1, chloroplastic)
